RNA biosynthesis > transcriptional regulation > Homeobox  transcription factor superfamily > transcription factor (PHD)
Prasinoderma coloniale, MapMan bin assignment (PLAZA 5.0)

Identifier: 15.5.3.8
Parent bin: RNA biosynthesis > transcriptional regulation > Homeobox  transcription factor superfamily

Genes assigned to this bin (1):
- PRCOL_00003267
